A KEGG organism pathway
Organism: Onthophagus taurus (bull-headed dung beetle) (Eukaryotes > Animals > Insects > Coleoptera)
Derived from the reference map by orthology, which does not show that the pathway is active here.

Reactions:
- Riboflavin => FMN. ATP + Riboflavin <=> ADP + FMN (R00549, EC 2.7.1.26). Catalysed by riboflavin kinase: Rfk (111420937).
- FMN => FAD. ATP + FMN <=> Diphosphate + FAD (R00161, EC 2.7.7.2). Catalysed by FAD synthetase: 111417355, 111427254.
- FMN => Riboflavin. FMN + H2O <=> Riboflavin + Orthophosphate (R00548, EC 3.1.3.2). Catalysed by low molecular weight phosphotyrosine protein phosphatase: 111417849, 139428869; lysosomal acid phosphatase: 111414026, 111417998, 111418010, 111429571.
- Riboflavin => Reduced riboflavin. Reduced riboflavin + NADP+ <=> Riboflavin + NADPH + H+ (R05707, EC 1.5.1.30). Catalysed by biliverdin reductase / flavin reductase: 111422790.
- FAD => FADH2. FAD + NADPH + H+ <=> FADH2 + NADP+ (R09520, EC 1.5.1.30). Catalysed by biliverdin reductase / flavin reductase: 111422790.

The pathway described above: Riboflavin metabolism - Onthophagus taurus (bull-headed dung beetle)
KEGG pathway otu00740
Class: Metabolism > Metabolism of cofactors and vitamins
